A KEGG organism pathway
Organism: Erwinia tasmaniensis (Prokaryotes > Bacteria > Enterobacteria > Erwinia)
Projected from a reference pathway through KEGG orthologs, so not all of it need apply to this organism.

[Reactions]
di-trans,poly-cis-Undecaprenyl diphosphate => di-trans,poly-cis-Undecaprenyl phosphate. di-trans,poly-cis-Undecaprenyl diphosphate + H2O <=> di-trans,poly-cis-Undecaprenyl phosphate + Orthophosphate (R05627, EC 3.6.1.27). Catalysed by undecaprenyl-diphosphatase: uppP (ETA_04210); undecaprenyl-diphosphatase: ybjG (ETA_21840).
UDP-N-acetyl-D-glucosamine + di-trans,poly-cis-Undecaprenyl phosphate => N-Acetyl-alpha-D-glucosaminyl-diphospho-ditrans,octacis-undecaprenol. UDP-N-acetyl-D-glucosamine + di-trans,poly-cis-Undecaprenyl phosphate <=> N-Acetyl-alpha-D-glucosaminyl-diphospho-ditrans,octacis-undecaprenol + UMP (R12859, EC 2.7.8.33). Catalysed by UDP-GlcNAc:undecaprenyl-phosphate/decaprenyl-phosphate GlcNAc-1-phosphate transferase: wecA (ETA_01970).

Name of this pathway: Teichoic acid biosynthesis - Erwinia tasmaniensis
KEGG pathway eta00552
Class: Metabolism > Glycan biosynthesis and metabolism
